EMBL GEMs Mycobacterium szulgai DSM 44166: Membrane bioenergetics
Organism: Mycobacterium szulgai DSM 44166
3 reactions and 2 genes.
The model file names no subsystems; reactions are grouped by the subsystem or pathway that their identifiers have in BiGG, VMH, KEGG or MetaCyc, so a group may be only a fragment of its pathway.

- FMN + H+ + NADPH => NADP+ + Flavin mononucleotide reduced in the cytosol. FMN reductase  NADPH dependent, no gene assigned.
- 4 H+ [cytosol] + 0.5 O2 [cytosol] + Menaquinol 7 [cytosol] => H2O [cytosol] + 4 H+ [extracellular space] + Menaquinone 7 [cytosol]. Menauinol oxidase  72 protons, no gene assigned.
- H+ + NADH + Menaquinone 7 => NAD+ + Menaquinol 7 in the cytosol. NADH dehydrogenase  Menaquinone 7  no proton, encoded by WP_085669197.1 or WP_085671822.1.